Organism: Pradoshia D12, genome GCF_008935075.1 (Bacilli); 10 of 14 orthologous groups of one pathway present.

- GlnS, Glutamyl-tRNA synthetase (COG0008; EC 6.1.1.17): F7984_RS00525 (WP_066103052.1, 485 aa), F7984_RS18435 (WP_175354324.1, 549 aa)
  tRNA(Glu) + L-glutamate + ATP = L-glutamyl-tRNA(Glu) + AMP + diphosphate
- HemA, Glutamyl-tRNA reductase (COG0373; EC 1.2.1.70): F7984_RS14490 (WP_066105594.1, 454 aa)
  (S)-4-amino-5-oxopentanoate + tRNA(Glu) + NADP(+) = L-glutamyl-tRNA(Glu) + NADPH + H(+)
- HemL, Glutamate-1-semialdehyde aminotransferase (COG0001; EC 5.4.3.8): F7984_RS03095 (WP_140462200.1, 430 aa), F7984_RS14465 (WP_066105575.1, 429 aa)
  (S)-4-amino-5-oxopentanoate = 5-aminolevulinate
- HemB, Delta-aminolevulinic acid dehydratase (porphobilinogen synthase) (COG0113; EC 4.2.1.24): F7984_RS14470 (WP_140461959.1, 329 aa)
  2 5-aminolevulinate = porphobilinogen + 2 H2O + H(+)
- HemC, Porphobilinogen deaminase (COG0181; EC 2.5.1.61): F7984_RS14480 (WP_066105588.1, 310 aa)
  4 porphobilinogen + H2O = hydroxymethylbilane + 4 NH4(+)
- HemD, Uroporphyrinogen-III synthase (COG1587; EC 4.2.1.75): F7984_RS14475 (WP_139892629.1, 259 aa)
  hydroxymethylbilane = uroporphyrinogen III + H2O
- HemE, Uroporphyrinogen-III decarboxylase (COG0407; EC 4.1.1.37): F7984_RS04170 (WP_066101841.1, 353 aa)
  uroporphyrinogen III + 4 H(+) = coproporphyrinogen III + 4 CO2
- HemN, Coproporphyrinogen III oxidase, SAM-dependent (COG0635; EC 1.3.98.3): F7984_RS04045 (WP_066101923.1, 500 aa), F7984_RS13900 (WP_140462002.1, 376 aa)
  coproporphyrinogen III + 2 S-adenosyl-L-methionine = protoporphyrinogen IX + 2 5'-deoxyadenosine + 2 L-methionine + 2 CO2
- HemY, Protoporphyrinogen IX oxidase (COG1232; EC 1.3.3.4): F7984_RS04180 (WP_140461129.1, 477 aa)
  protoporphyrinogen IX + 3 O2 = protoporphyrin IX + 3 H2O2
- HemH, Protoheme ferro-lyase (ferrochelatase) (COG0276; EC 4.99.1.1): F7984_RS04175 (WP_140461128.1, 312 aa), F7984_RS07495 (WP_217491065.1, 324 aa)
Not found in this genome: HemF (COG0408), FldA (COG0716), HemJ (COG1981), CysG2 (COG1648)

Pathway or system: Heme biosynthesis.
